MapMan bin: Protein modification > glycosylation > N-linked glycosylation > complex N-glycan maturation > N-acetylglucosamine transferase (GnT-I)
Species: Gossypium hirsutum
Database: MapMan bin assignment (PLAZA 5.0)
Identifier: 18.1.1.6.5
Parent bin: Protein modification > glycosylation > N-linked glycosylation > complex N-glycan maturation

Genes assigned to this bin (2):
- Gohir.A12G013200
- Gohir.D12G014000
